A KEGG organism pathway
Organism: Xenia sp. Carnegie-2017 (soft corals) (Eukaryotes > Animals > other Eumetazoa > Cnidarians)
The steps and any description are KEGG's general ones. This genome's genes are matched to them by orthology.
Only part of this genome's gene assignments is listed here.

## Reaction sequence 1
1) L-Tyrosine => 3-(4-Hydroxyphenyl)pyruvate. L-Tyrosine + 2-Oxoglutarate <=> 3-(4-Hydroxyphenyl)pyruvate + L-Glutamate (R00734, EC 2.6.1.1, 2.6.1.5). Catalysed by tyrosine aminotransferase: 124436093, 124436602, 124437500, 124437501, 124448997, 124449634; aspartate aminotransferase, cytoplasmic: 124444660; aspartate aminotransferase, mitochondrial: 124436797. Alternatively: L-Tyrosine + H2O + Oxygen <=> 3-(4-Hydroxyphenyl)pyruvate + Ammonia + Hydrogen peroxide (R00729, EC 1.4.3.2). Catalysed by L-amino-acid oxidase: 124439720, 124445263, 124454201, 124454202, 124454222, 124454577, 124454760, 124455753, 124456649.
2) 3-(4-Hydroxyphenyl)pyruvate => Homogentisate. 3-(4-Hydroxyphenyl)pyruvate + Oxygen <=> Homogentisate + CO2 (R02521, EC 1.13.11.27). Catalysed by 4-hydroxyphenylpyruvate dioxygenase: 124434516.
3) Homogentisate => 4-Maleylacetoacetate. Homogentisate + Oxygen <=> 4-Maleylacetoacetate (R02519, EC 1.13.11.5). Catalysed by homogentisate 1,2-dioxygenase: 124442362.
4) 4-Maleylacetoacetate <=> 4-Fumarylacetoacetate (R03181, EC 5.2.1.2). Catalysed by maleylacetoacetate isomerase: 124435688.
5) 4-Fumarylacetoacetate => Acetoacetate + Fumarate. Acetoacetate + Fumarate <=> 4-Fumarylacetoacetate + H2O (R01364, EC 3.7.1.2). Catalysed by fumarylacetoacetase: 124453163.

## Further reactions
- Tyramine => 4-Hydroxyphenylacetaldehyde. Tyramine + H2O + Oxygen <=> 4-Hydroxyphenylacetaldehyde + Ammonia + Hydrogen peroxide (R02382, EC 1.4.3.4). Catalysed by monoamine oxidase: 124440107.
- 3-Fumarylpyruvate => Pyruvate + Fumarate. 3-Fumarylpyruvate + H2O <=> Fumarate + Pyruvate (R01085, EC 3.7.1.5). Catalysed by acylpyruvate hydrolase: 124444647.
- Dopamine => 3,4-Dihydroxyphenylacetaldehyde. Dopamine + H2O + Oxygen <=> 3,4-Dihydroxyphenylacetaldehyde + Ammonia + Hydrogen peroxide (R04300, EC 1.4.3.4). Catalysed by monoamine oxidase: 124440107.
- 3-Methoxytyramine => 3-Methoxy-4-hydroxyphenylacetaldehyde. 3-Methoxytyramine + H2O + Oxygen <=> 3-Methoxy-4-hydroxyphenylacetaldehyde + Hydrogen peroxide + Ammonia (R04890, EC 1.4.3.4). Catalysed by monoamine oxidase: 124440107.
- L-Noradrenaline => 3,4-Dihydroxymandelaldehyde. L-Noradrenaline + H2O + Oxygen <=> 3,4-Dihydroxymandelaldehyde + Ammonia + Hydrogen peroxide (R02532, EC 1.4.3.4). Catalysed by monoamine oxidase: 124440107.
- L-Normetanephrine => 3-Methoxy-4-hydroxyphenylglycolaldehyde. L-Normetanephrine + H2O + Oxygen <=> 3-Methoxy-4-hydroxyphenylglycolaldehyde + Ammonia + Hydrogen peroxide (R04893, EC 1.4.3.4). Catalysed by monoamine oxidase: 124440107.
- L-Adrenaline => 3,4-Dihydroxymandelaldehyde. L-Adrenaline + H2O + Oxygen <=> 3,4-Dihydroxymandelaldehyde + Methylamine + Hydrogen peroxide (R02919, EC 1.4.3.4). Catalysed by monoamine oxidase: 124440107.
- L-Metanephrine => 3-Methoxy-4-hydroxyphenylglycolaldehyde. L-Metanephrine + H2O + Oxygen <=> 3-Methoxy-4-hydroxyphenylglycolaldehyde + Hydrogen peroxide + Methylamine (R04894, EC 1.4.3.4). Catalysed by monoamine oxidase: 124440107.
- 3,4-Dihydroxyphenylethyleneglycol <=> 3,4-Dihydroxymandelaldehyde. 3,4-Dihydroxyphenylethyleneglycol + NAD+ <=> 3,4-Dihydroxymandelaldehyde + NADH + H+ (R04880, EC 1.1.1.1). Catalysed by S-(hydroxymethyl)glutathione dehydrogenase / alcohol dehydrogenase: 124455580.

Name of this pathway: Tyrosine metabolism - Xenia sp. Carnegie-2017 (soft corals)
KEGG pathway xen00350
Class: Metabolism > Amino acid metabolism

## Modules complete in this genome
- Tyrosine degradation, tyrosine => homogentisate (M00044)
